EMBL GEMs Micromonospora chersina DSM 44151: Nucleotide Metabolism
Organism: Micromonospora chersina DSM 44151
3 reactions and 3 genes.
The model file names no subsystems; reactions are grouped by the subsystem or pathway that their identifiers have in BiGG, VMH, KEGG or MetaCyc, so a group may be only a fragment of its pathway.

- AMP + Inorganic triphosphate ⇌ ADP + Diphosphate in the cytosol. Adenylate kinase (Inorganic triphosphate) (EC 2.7.4.3), encoded by ACQPZN_RS28050.
- ATP + Ammonium + UTP → ADP + CTP + 2 H+ + Phosphate in the cytosol. CTP synthase  NH3 (EC 6.3.4.2), encoded by WP_091309484.1.
- H+ + H2O + 5-Methylcytosine ⇌ Ammonium + Thymine in the cytosol. 5-Methylcytosine aminohydrolase (EC 3.5.4.1), encoded by WP_091316808.1.

Genes: ACQPZN_RS28050, WP_091309484.1, WP_091316808.1